Lipoprotein biosynthesis (diacylglyceryl transfer) in Rhodoferax koreensis

Class: Protein modification. Proteins placed by automatic annotation (unreviewed entries).

Member: phosphatidylglycerol--prolipoprotein diacylglyceryl transferase (EC 2.5.1.145). Genes: lgt (RD110_11160, A0A1P8JVB4)
  L-cysteinyl-[prolipoprotein] + a 1,2-diacyl-sn-glycero-3-phospho-(1'-sn-glycerol) = an S-1,2-diacyl-sn-glyceryl-L-cysteinyl-[prolipoprotein] + sn-glycerol 1-phosphate + H(+) [RHEA:56712]
